UDP-N-acetyl-alpha-D-glucosamine biosynthesis in Arthrobacter cupressi

Class: Nucleotide-sugar biosynthesis. Proteins placed by automatic annotation (unreviewed entries).

Sub-pathway: UDP-N-acetyl-alpha-D-glucosamine from N-acetyl-alpha-D-glucosamine 1-phosphate
Step 1 of 1: UDP-N-acetylglucosamine diphosphorylase (EC 2.7.7.23); glucosamine-1-phosphate N-acetyltransferase (EC 2.3.1.157). Genes: glmU (SAMN05216555_101379, A0A1G8IWM4)
  N-acetyl-alpha-D-glucosamine 1-phosphate + UTP + H(+) = UDP-N-acetyl-alpha-D-glucosamine + diphosphate [RHEA:13509]
  alpha-D-glucosamine 1-phosphate + acetyl-CoA = N-acetyl-alpha-D-glucosamine 1-phosphate + CoA + H(+) [RHEA:13725]
